A KEGG organism pathway
Organism: Dyella stictolepturae 20L07 (Prokaryotes > Bacteria > other Gammaproteobacteria > Lysobacterales)
The steps and any description are KEGG's general ones. This genome's genes are matched to them by orthology.
Only part of this genome's gene assignments is listed here.

[Reactions]
L-Tyrosine => L-Tyrosyl-tRNA(Tyr). ATP + L-Tyrosine + tRNA(Tyr) <=> AMP + Diphosphate + L-Tyrosyl-tRNA(Tyr) (R02918, EC 6.1.1.1). Catalysed by tyrosyl-tRNA synthetase: tyrS (ACQZ29_18575).
L-Asparagine => L-Asparaginyl-tRNA(Asn). ATP + L-Asparagine + tRNA(Asn) <=> AMP + Diphosphate + L-Asparaginyl-tRNA(Asn) (R03648, EC 6.1.1.22). Catalysed by asparaginyl-tRNA synthetase: asnS (ACQZ29_03690).
Glycine => Glycyl-tRNA(Gly). ATP + Glycine + tRNA(Gly) <=> AMP + Diphosphate + Glycyl-tRNA(Gly) (R03654, EC 6.1.1.14). Catalysed by glycyl-tRNA synthetase alpha chain: glyQ (ACQZ29_18605).
L-Glutamate => L-Glutamyl-tRNA(Glu). tRNA(Glu) + L-Glutamate + ATP <=> L-Glutamyl-tRNA(Glu) + Diphosphate + AMP (R05578, EC 6.1.1.17). Catalysed by glutamyl-tRNA synthetase: gltX (ACQZ29_10895).

[Other genes on the map]
ACQZ29_00650: tRNA-Thr [K14234]

The pathway described above: Aminoacyl-tRNA biosynthesis - Dyella stictolepturae 20L07
KEGG pathway dsg00970
Class: Genetic Information Processing > Translation
